# Solute transport > carrier-mediated transport > MFS superfamily > iron-regulated metal cation transporter (FPN)

Organism: Zostera marina
Source: MapMan bin assignment (PLAZA 5.0)

Genes assigned to this bin (2):
- Zosma02g21890
- Zosma04g16840

Identifier: 24.2.2.13
Parent bin: Solute transport > carrier-mediated transport > MFS superfamily
